Organism: Parabacteroides goldsteinii dnLKV18. Proteins placed by automatic annotation (unreviewed entries).

Sub-pathway: sn-glycerol 3-phosphate from glycerol
Step 1 of 1: glycerol kinase (EC 2.7.1.30). Genes: glpK (C803_01654, S0GT78)
  glycerol + ATP = sn-glycerol 3-phosphate + ADP + H(+) [RHEA:21644]

Pathway: glycerol degradation via glycerol kinase pathway (polyol metabolism) in Parabacteroides goldsteinii dnLKV18.
